Organism: Luteibacter anthropi. Proteins placed by automatic annotation (unreviewed entries).

Sub-pathway: L-glutamate from L-proline
Step 2 of 2: L-glutamate gamma-semialdehyde dehydrogenase (EC 1.2.1.88); proline dehydrogenase (EC 1.5.5.2). Genes: putA (HBF25_15955, A0A7X5ZJE5)
  L-glutamate 5-semialdehyde + NAD(+) + H2O = L-glutamate + NADH + 2 H(+) [RHEA:30235]
  L-proline + a quinone = (S)-1-pyrroline-5-carboxylate + a quinol + H(+) [RHEA:23784]

Pathway: L-proline degradation into L-glutamate (amino-acid degradation) in Luteibacter anthropi.
